A KEGG organism pathway
Organism: Anabaenopsis elenkinii (Prokaryotes > Bacteria > Cyanobacteriota > Anabaenopsis)
Derived from the reference map by orthology, which does not show that the pathway is active here.

Reactions
  L-Tyrosine <=> 3-(4-Hydroxyphenyl)pyruvate. L-Tyrosine + 2-Oxoglutarate <=> 3-(4-Hydroxyphenyl)pyruvate + L-Glutamate (R00734, EC 2.6.1.1, 2.6.1.9). Catalysed by aspartate aminotransferase: IM676_15745; histidinol-phosphate aminotransferase: IM676_02830, IM676_02880, IM676_15095, hisC (IM676_18200).

This pathway is Novobiocin biosynthesis - Anabaenopsis elenkinii.
KEGG pathway aee00401
Class: Metabolism > Biosynthesis of other secondary metabolites
